EMBL GEMs Streptomyces clavuligerus F613 1: Membrane bioenergetics
Organism: Streptomyces clavuligerus F613 1
3 reactions and 4 genes.
The model file names no subsystems; reactions are grouped by the subsystem or pathway that their identifiers have in BiGG, VMH, KEGG or MetaCyc, so a group may be only a fragment of its pathway.

- FMN + H+ + Nicotinamide adenine dinucleotide phosphate - reduced => Nicotinamide adenine dinucleotide phosphate + Flavin mononucleotide reduced in the cytosol. FMN reductase  NADPH dependent, no gene assigned.
- 2 H+ [cytosol] + 0.5 O2 [cytosol] + Menaquinol 7 [cytosol] => H2O [cytosol] + 2 H+ [extracellular space] + Menaquinone 7 [cytosol]. Menaquinol oxidase  71 protons, encoded by CRV15_RS14205 and cydB.
- H+ + Nicotinamide adenine dinucleotide - reduced + Menaquinone 7 => Nicotinamide adenine dinucleotide + Menaquinol 7 in the cytosol. NADH dehydrogenase  Menaquinone 7  no proton, encoded by CRV15_RS17410 or CRV15_RS12760.

Genes: CRV15_RS14205, cydB, CRV15_RS17410, CRV15_RS12760